Pathway: Glycine, serine and threonine metabolism - Aricia agestis (brown argus)
KEGG pathway aage00260
Organism: Aricia agestis (brown argus) (Eukaryotes > Animals > Insects > Lepidoptera)
Derived from the reference map by orthology, which does not show that the pathway is active here.
Class: Metabolism > Amino acid metabolism

[Serine biosynthesis, glycerate-3P => serine (module M00020, complete in this genome)]
(1) 3-Phospho-D-glycerate <=> 3-Phosphonooxypyruvate. 3-Phospho-D-glycerate + NAD+ <=> 3-Phosphonooxypyruvate + NADH + H+ (R01513, EC 1.1.1.95). Catalysed by D-3-phosphoglycerate dehydrogenase / 2-oxoglutarate reductase: 121739411.
(2) 3-Phosphonooxypyruvate <=> O-Phospho-L-serine. O-Phospho-L-serine + 2-Oxoglutarate <=> 3-Phosphonooxypyruvate + L-Glutamate (R04173, EC 2.6.1.52). Catalysed by phosphoserine aminotransferase: 121727194, 121727195.
(3) O-Phospho-L-serine => L-Serine. O-Phospho-L-serine + H2O <=> L-Serine + Orthophosphate (R00582, EC 3.1.3.3). Catalysed by phosphoserine phosphatase: aay (121733111).

[Glycine cleavage system (module M00621, complete in this genome)]
(1) Glycine + Lipoylprotein <=> [Protein]-S8-aminomethyldihydrolipoyllysine + CO2 (R03425, EC 1.4.4.2). Catalysed by glycine cleavage system P protein (glycine dehydrogenase): 121731035.
(2) [Protein]-S8-aminomethyldihydrolipoyllysine + Tetrahydrofolate <=> Dihydrolipoylprotein + 5,10-Methylenetetrahydrofolate + Ammonia (R04125, EC 2.1.2.10). Catalysed by glycine cleavage system T protein (aminomethyltransferase): 121736034.
(3) Dihydrolipoylprotein => Lipoylprotein. Dihydrolipoylprotein + NAD+ <=> Lipoylprotein + NADH + H+ (R03815, EC 1.8.1.4). Catalysed by dihydrolipoyl dehydrogenase: DLDH (121731372).
(4) From the substrate of step 2: Glycine + Tetrahydrofolate => Ammonia + 5,10-Methylenetetrahydrofolate. Glycine + Tetrahydrofolate + NAD+ <=> 5,10-Methylenetetrahydrofolate + Ammonia + CO2 + NADH + H+ (R01221, EC 1.4.1.27). Catalysed by glycine cleavage system P protein (glycine dehydrogenase): 121731035; dihydrolipoyl dehydrogenase: DLDH; glycine cleavage system T protein (aminomethyltransferase): 121736034; glycine cleavage system H protein: 121739380, 121738519.

[Cysteine biosynthesis, homocysteine + serine => cysteine (module M00338, complete in this genome)]
(1) L-Serine + L-Homocysteine => L-Cystathionine. L-Serine + L-Homocysteine <=> L-Cystathionine + H2O (R01290, EC 4.2.1.22). Catalysed by cystathionine beta-synthase: 121726578.
(2) L-Cystathionine <=> L-Cysteine. L-Cystathionine + H2O <=> L-Cysteine + Ammonia + 2-Oxobutanoate (R01001, EC 4.4.1.1). Catalysed by cystathionine gamma-lyase: Cth (121730489).

[Further reactions]
Glycine <=> L-Serine. 5,10-Methylenetetrahydrofolate + Glycine + H2O <=> Tetrahydrofolate + L-Serine (R00945, EC 2.1.2.1). Catalysed by glycine hydroxymethyltransferase: Shmt (121732776).
L-Serine => Pyruvate. L-Serine <=> Pyruvate + Ammonia (R00220, EC 4.3.1.19). Catalysed by threonine dehydratase: 121726166, 121726253, 121726254, 121726256, 121726257.
Sarcosine => Glycine. Sarcosine + Tetrahydrofolate + Electron-transferring flavoprotein <=> Glycine + 5,10-Methylenetetrahydrofolate + Reduced electron-transferring flavoprotein (R00611, EC 1.5.8.3). Catalysed by sarcosine dehydrogenase: Sardh (121729279).
Betaine aldehyde => Betaine. Betaine aldehyde + NAD+ + H2O <=> Betaine + NADH + 2 H+ (R02565, EC 1.2.1.8). Catalysed by aldehyde dehydrogenase family 7 member A1: Aldh7A1 (121731558).
Betaine aldehyde => Betaine. Betaine aldehyde + NADP+ + H2O <=> Betaine + NADPH + 2 H+ (R02566, EC 1.2.1.8). Catalysed by aldehyde dehydrogenase family 7 member A1: Aldh7A1.
L-Threonine <=> Glycine. L-Threonine <=> Glycine + Acetaldehyde (R00751, EC 4.1.2.48). Catalysed by threonine aldolase: 121732316.
Glycine => Glyoxylate. Glycine + H2O + Oxygen <=> Glyoxylate + Ammonia + Hydrogen peroxide (R00366, EC 1.4.3.3). Catalysed by D-amino-acid oxidase: Daao2 (121734164).
Glycine <=> Sarcosine. S-Adenosyl-L-methionine + Glycine <=> S-Adenosyl-L-homocysteine + Sarcosine (R00367, EC 2.1.1.20). Catalysed by glycine N-methyltransferase: 121728930.
Glycine <=> L-2-Amino-3-oxobutanoic acid. Acetyl-CoA + Glycine <=> CoA + L-2-Amino-3-oxobutanoic acid (R00371, EC 2.3.1.29). Catalysed by glycine C-acetyltransferase: Gcat (121736984).
Aminoacetone => Methylglyoxal. Aminoacetone + H2O + Oxygen <=> Methylglyoxal + Ammonia + Hydrogen peroxide (R02529, EC 1.4.3.4). Catalysed by monoamine oxidase: shps (121730356).
Glycine <=> Glyoxylate. Glycine + 2-Oxoglutarate <=> Glyoxylate + L-Glutamate (R00372, EC 2.6.1.44). Catalysed by alanine-glyoxylate transaminase / (R)-3-amino-2-methylpropionate-pyruvate transaminase: 121739032; alanine-glyoxylate transaminase / serine-glyoxylate transaminase / serine-pyruvate transaminase: 121733068, 121733069.
Glycine => 5-Aminolevulinate. Succinyl-CoA + Glycine <=> 5-Aminolevulinate + CoA + CO2 (R00830, EC 2.3.1.37). Catalysed by 5-aminolevulinate synthase: Alas (121726841).
Glycine <=> L-Allothreonine. L-Allothreonine <=> Glycine + Acetaldehyde (R06171, EC 4.1.2.48). Catalysed by threonine aldolase: 121732316.
L-Threonine => 2-Oxobutanoate. L-Threonine <=> 2-Oxobutanoate + Ammonia (R00996, EC 4.3.1.19). Catalysed by threonine dehydratase: 121726166, 121726253, 121726254, 121726256, 121726257.
L-Threonine => L-2-Amino-3-oxobutanoic acid. L-Threonine + NAD+ <=> L-2-Amino-3-oxobutanoic acid + NADH + H+ (R01465, EC 1.1.1.103). Catalysed by threonine 3-dehydrogenase: Tdh (121728796).
L-Serine <=> Hydroxypyruvate. L-Serine + Pyruvate <=> Hydroxypyruvate + L-Alanine (R00585, EC 2.6.1.51). Catalysed by alanine-glyoxylate transaminase / serine-glyoxylate transaminase / serine-pyruvate transaminase: 121733068, 121733069.
L-Serine <=> Glycine. L-Serine + Glyoxylate <=> Hydroxypyruvate + Glycine (R00588, EC 2.6.1.45). Catalysed by alanine-glyoxylate transaminase / serine-glyoxylate transaminase / serine-pyruvate transaminase: 121733068, 121733069.
L-Serine => L-Cysteine. L-Serine + Hydrogen sulfide <=> L-Cysteine + H2O (R00891, EC 4.2.1.22). Catalysed by cystathionine beta-synthase: 121726578.
D-Glycerate <=> Hydroxypyruvate. D-Glycerate + NAD+ <=> Hydroxypyruvate + NADH + H+ (R01388, EC 1.1.1.81). Catalysed by glyoxylate/hydroxypyruvate reductase: 121735484, 121735490, 121735556.
D-Glycerate <=> Hydroxypyruvate. D-Glycerate + NADP+ <=> Hydroxypyruvate + NADPH + H+ (R01392, EC 1.1.1.79, 1.1.1.81). Catalysed by glyoxylate/hydroxypyruvate reductase: 121735484, 121735490, 121735556.
D-Glycerate => 2-Phospho-D-glycerate. D-Glycerate + ATP <=> 2-Phospho-D-glycerate + ADP (R08572, EC 2.7.1.165). Catalysed by glycerate 2-kinase: 121737707.
2-Phospho-D-glycerate <=> 3-Phospho-D-glycerate (R01518, EC 5.4.2.11). Catalysed by 2,3-bisphosphoglycerate-dependent phosphoglycerate mutase: Pglym (121728223).

[Modules complete in this genome]
Serine biosynthesis, glycerate-3P => serine (M00020)
Cysteine biosynthesis, homocysteine + serine => cysteine (M00338)
Glycine cleavage system (M00621)
